mevalonate pathway III (archaea) in Ascophyllum nodosum
Subsystem of 16bestgem Ascophyllum nodosum MALE, a genome-scale metabolic model of Ascophyllum nodosum. It holds 5 reactions and 29 genes.

- 2 NADP+ + CoA + (R)-mevalonate <=> 2 H+ + 2 NADPH + (S)-3-hydroxy-3-methylglutaryl-CoA in the cytosol. (R)-Mevalonate:NADP+ oxidoreductase (CoA acylating), encoded by (A_nodosum_M_contig443_10_2) or (A_nodosum_M_contig4132_7_2) or (A_nodosum_M_contig4132_7_2 and A_nodosum_M_contig443_10_2) or (A_nodosum_M_contig130_76_1 and A_nodosum_M_contig821_22_7).
- acetoacetyl-CoA + H2O + acetyl-CoA <=> H+ + CoA + (S)-3-hydroxy-3-methylglutaryl-CoA in the cytosol. (S)-3-Hydroxy-3-methylglutaryl-CoA acetoacetyl-CoA-lyase, encoded by (A_nodosum_M_contig66_19_1) or (A_nodosum_M_contig83_28_2) or (A_nodosum_M_contig596_25_1) or (A_nodosum_M_contig83_28_2 and A_nodosum_M_contig596_25_1) or (A_nodosum_M_contig67_104_1 and A_nodosum_M_contig67_104_17 and A_nodosum_M_contig67_106_1 and A_nodosum_M_contig67_107_1 and A_nodosum_M_contig67_105_1).
- 2 acetyl-CoA <=> acetoacetyl-CoA + CoA in the cytosol. Acetyl-CoA:acetyl-CoA C-acetyltransferase, encoded by (A_nodosum_M_contig515_4_2) or (A_nodosum_M_contig809_7_2) or (A_nodosum_M_contig1156_9_4) or (A_nodosum_M_contig1058_44_2 and A_nodosum_M_contig4950_8_1) or (A_nodosum_M_contig1318_15_1) or (A_nodosum_M_contig305_1_4) or (A_nodosum_M_contig2161_6_1) or (A_nodosum_M_contig7071_1_1) or (A_nodosum_M_contig191_22_2).
- 3-methylbut-3-en-1-yl phosphate + ATP <=> 3-methylbut-3-en-1-yl diphosphate + ADP in the cytosol. ATP:isopentenyl phosphate phosphotransferase, encoded by A_nodosum_M_contig5837_1_2.
- 3-methylbut-3-en-1-yl diphosphate <=> prenyl diphosphate in the cytosol. Isopentenyl-diphosphate delta3-delta2-isomerase, encoded by (A_nodosum_M_contig2261_6_2) or (A_nodosum_M_contig130_33_2) or (A_nodosum_M_contig205_64_1 and A_nodosum_M_contig205_64_2 and A_nodosum_M_contig2953_24_1 and A_nodosum_M_contig1263_7_2).

Genes: A_nodosum_M_contig443_10_2, A_nodosum_M_contig4132_7_2, A_nodosum_M_contig130_76_1, A_nodosum_M_contig821_22_7, A_nodosum_M_contig515_4_2, A_nodosum_M_contig809_7_2, A_nodosum_M_contig1156_9_4, A_nodosum_M_contig1058_44_2, A_nodosum_M_contig4950_8_1, A_nodosum_M_contig1318_15_1, A_nodosum_M_contig305_1_4, A_nodosum_M_contig2161_6_1, A_nodosum_M_contig7071_1_1, A_nodosum_M_contig191_22_2, A_nodosum_M_contig66_19_1, A_nodosum_M_contig83_28_2, A_nodosum_M_contig596_25_1, A_nodosum_M_contig67_104_1, A_nodosum_M_contig67_104_17, A_nodosum_M_contig67_106_1, A_nodosum_M_contig67_107_1, A_nodosum_M_contig67_105_1, A_nodosum_M_contig2261_6_2, A_nodosum_M_contig130_33_2, A_nodosum_M_contig205_64_1, A_nodosum_M_contig205_64_2, A_nodosum_M_contig2953_24_1, A_nodosum_M_contig1263_7_2, A_nodosum_M_contig5837_1_2